Coenzyme metabolism > iron-sulfur cluster assembly machinery > plastidial SUF system > assembly phase
Oropetium thomaeum, MapMan bin assignment (PLAZA 5.0)

Identifier: 7.11.1.1
Parent bin: Coenzyme metabolism > iron-sulfur cluster assembly machinery > plastidial SUF system
Child terms with annotated genes: Coenzyme metabolism > iron-sulfur cluster assembly machinery > plastidial SUF system > assembly phase > SUF-BCD scaffold complex (3); Coenzyme metabolism > iron-sulfur cluster assembly machinery > plastidial SUF system > assembly phase > SUF-SE sulfur transfer complex (3)

Coenzyme metabolism > iron-sulfur cluster assembly machinery > plastidial SUF system > assembly phase > SUF-BCD scaffold complex (3):
Ot_Chr3_g07033 Ot_Chr3_g18767 Ot_Chr4_g01235

Coenzyme metabolism > iron-sulfur cluster assembly machinery > plastidial SUF system > assembly phase > SUF-SE sulfur transfer complex (3):
Ot_Chr10_g24072, Ot_Chr1_g02876, Ot_Chr2_g22125
